EMBL GEMs Roseovarius lutimaris DSM 28463: Phosphate and sulfur
Organism: Roseovarius lutimaris DSM 28463
3 reactions and 1 gene.
The model file names no subsystems; reactions are grouped by the subsystem or pathway that their identifiers have in BiGG, VMH, KEGG or MetaCyc, so a group may be only a fragment of its pathway.

1. FmnRD dependent monooxygenase  methanesulfonate
   Methanesulfonate + O2 + Flavin mononucleotide reduced -> Formaldehyde + FMN + H+ + H2O + Sulfite  (cytosol)
   Genes: WP_092833406.1

2. FMN dependent monooxygenase  hexanesulfonate
   O2 + Flavin mononucleotide reduced + Hexanesulfonate -> FMN + H+ + H2O + Sulfite + Hexanal  (cytosol)
   Genes: WP_092833406.1

3. FMN dependent monooxygenase  taurine
   O2 + Taurine + Flavin mononucleotide reduced -> FMN + H+ + H2O + Sulfite + Aminoacetaldehyde  (cytosol)
   Genes: WP_092833406.1